CTP biosynthesis via de novo pathway in Leptospira alexanderi serovar Manhao 3 str. L 60

Class: Pyrimidine metabolism. Proteins placed by automatic annotation (unreviewed entries).

Sub-pathway: UDP from UMP (UMPK route)
Step 1 of 1: UMP kinase (EC 2.7.4.22). Genes: pyrH (LEP1GSC062_1042, V6HZJ6)
  UMP + ATP = UDP + ADP [RHEA:24400]

Sub-pathway: CTP from UDP
Step 2 of 2: CTP synthase (glutamine hydrolyzing) (EC 6.3.4.2). Genes: pyrG (LEP1GSC062_2981, V6HW56)
  UTP + L-glutamine + ATP + H2O = CTP + L-glutamate + ADP + phosphate + 2 H(+) [RHEA:26426]
  UTP + NH4(+) + ATP = CTP + ADP + phosphate + 2 H(+) [RHEA:16597]
  L-glutamine + H2O = L-glutamate + NH4(+) [RHEA:15889]
